One subsystem of 2666100.4 (emmamglass/Bacterial_Pathogens_GENRE_Database), a genome-scale metabolic model of Neisseria brasiliensis: 4 reactions and 4 genes.
The model file names no subsystems; reactions are grouped by the subsystem or pathway that their identifiers have in BiGG, VMH, KEGG or MetaCyc, so a group may be only a fragment of its pathway.
Identifiers like now:GBF35_11770 are KEGG genes, often of other species, which seem to stand in for this genome's matching genes.

reaction | equation | compartment | EC | gene rule | PMID
Beta-D-Glucosyl-2-Coumarinate Glucohydrolase | beta-D-Glucosyl-2-coumarinate + H2O ⇌ 2-Coumarinate + beta-D-Glucose | cytosol | 3.2.1.21 | now:GBF35_11770 or lxy:O159_27230 | -
phenylacrylic acid decarboxylase | 4-Coumarate + H+ → 4-Vinylphenol + CO2 | cytosol | 4.1.1.- | nbl:GJV52_04440 | -
rxn02415 | Caffeate + H+ → 3,4-Dihydroxystyrene + CO2 | cytosol | 4.1.1.- | nbl:GJV52_04440 | -
S-Adenosyl-L-Methionine:Caffeoyl-Coa 3-O-Methyltransferase | 5-Hydroxyferuloyl-CoA + S-Adenosyl-L-methionine ⇌ Sinapoyl-CoA + S-Adenosyl-homocysteine + H+ | cytosol | 2.1.1.104 | npu:Npun_R3683 | -

Genes: now:GBF35_11770, lxy:O159_27230, nbl:GJV52_04440, npu:Npun_R3683

Subsystem: Phenylpropanoid biosynthesis